A KEGG organism pathway
Organism: Thiohalobacter thiocyanaticus (Prokaryotes > Bacteria > other Gammaproteobacteria > Thiohalobacter)
Genes are placed on KEGG's reference pathway by orthology. The organism may not use every step.

## Reaction sequence 1
(1) alpha-D-Glucose => alpha-D-Glucose 6-phosphate. ATP + alpha-D-Glucose <=> ADP + alpha-D-Glucose 6-phosphate (R01786, EC 2.7.1.2). Catalysed by glucokinase: FOKN1_2883.
(2) alpha-D-Glucose 6-phosphate <=> D-Fructose 6-phosphate (R13199, EC 5.3.1.9). Catalysed by glucose-6-phosphate isomerase: FOKN1_0980.
(3) D-Fructose 6-phosphate => D-Fructose 1,6-bisphosphate. ATP + D-Fructose 6-phosphate <=> ADP + D-Fructose 1,6-bisphosphate (R00756, EC 2.7.1.11). Catalysed by ATP-dependent phosphofructokinase / diphosphate-dependent phosphofructokinase: FOKN1_0758.
(4) D-Fructose 1,6-bisphosphate <=> Glycerone phosphate + D-Glyceraldehyde 3-phosphate (R01068, EC 4.1.2.13). Catalysed by fructose-bisphosphate aldolase, class I: FOKN1_1891; fructose-bisphosphate aldolase, class II: FOKN1_2254, FOKN1_2979; fructose-bisphosphate aldolase, class I: FOKN1_1543.
(5) Glycerone phosphate <=> D-Glyceraldehyde 3-phosphate. D-Glyceraldehyde 3-phosphate <=> Glycerone phosphate (R01015, EC 5.3.1.1). Catalysed by triosephosphate isomerase (TIM): FOKN1_1705.
(6) D-Glyceraldehyde 3-phosphate <=> 3-Phospho-D-glyceroyl phosphate. D-Glyceraldehyde 3-phosphate + Orthophosphate + NAD+ <=> 3-Phospho-D-glyceroyl phosphate + NADH + H+ (R01061, EC 1.2.1.12). Catalysed by glyceraldehyde 3-phosphate dehydrogenase (phosphorylating): FOKN1_2982.
(7) 3-Phospho-D-glyceroyl phosphate <=> 3-Phospho-D-glycerate. ATP + 3-Phospho-D-glycerate <=> ADP + 3-Phospho-D-glyceroyl phosphate (R01512, EC 2.7.2.3). Catalysed by phosphoglycerate kinase: FOKN1_2981.
(8) 3-Phospho-D-glycerate <=> 2-Phospho-D-glycerate. 2-Phospho-D-glycerate <=> 3-Phospho-D-glycerate (R01518, EC 5.4.2.11, 5.4.2.12). Catalysed by 2,3-bisphosphoglycerate-dependent phosphoglycerate mutase: FOKN1_1120; 2,3-bisphosphoglycerate-independent phosphoglycerate mutase: FOKN1_0289.
(9) 2-Phospho-D-glycerate <=> Phosphoenolpyruvate. 2-Phospho-D-glycerate <=> Phosphoenolpyruvate + H2O (R00658, EC 4.2.1.11). Catalysed by enolase 1/2/3: FOKN1_2056.
(10) Phosphoenolpyruvate => Pyruvate. ATP + Pyruvate <=> ADP + Phosphoenolpyruvate (R00200, EC 2.7.1.40). Catalysed by pyruvate kinase: FOKN1_2980.

## Reaction sequence 2 (genes listed for only part of it)
(1) Pyruvate + Thiamin diphosphate => 2-(alpha-Hydroxyethyl)thiamine diphosphate. Pyruvate + Thiamin diphosphate <=> 2-(alpha-Hydroxyethyl)thiamine diphosphate + CO2 (R00014, EC 1.2.4.1). Catalysed by pyruvate dehydrogenase E1 component subunit alpha: FOKN1_2563; pyruvate dehydrogenase E1 component subunit beta: FOKN1_2562.
(2) 2-(alpha-Hydroxyethyl)thiamine diphosphate + Enzyme N6-(lipoyl)lysine <=> [Dihydrolipoyllysine-residue acetyltransferase] S-acetyldihydrolipoyllysine + Thiamin diphosphate (R03270, EC 1.2.4.1). Catalysed by pyruvate dehydrogenase E1 component subunit alpha: FOKN1_2563; pyruvate dehydrogenase E1 component subunit beta: FOKN1_2562.
(3) [Dihydrolipoyllysine-residue acetyltransferase] S-acetyldihydrolipoyllysine <=> Acetyl-CoA + Enzyme N6-(dihydrolipoyl)lysine. Reaction R02569. No gene is listed for this step.
- Alternative to steps 1-3: Pyruvate => Acetyl-CoA. Pyruvate + CoA + NAD+ <=> Acetyl-CoA + CO2 + NADH + H+ (R00209, EC 1.2.1.104). Catalysed by pyruvate dehydrogenase E1 component subunit alpha: FOKN1_2563; pyruvate dehydrogenase E1 component subunit beta: FOKN1_2562; dihydrolipoyl dehydrogenase: FOKN1_2561, FOKN1_3046, FOKN1_1880. Alternatively: 2 Reduced ferredoxin + Acetyl-CoA + CO2 + 2 H+ <=> 2 Oxidized ferredoxin + Pyruvate + CoA (R01196, EC 1.2.7.1). Catalysed by pyruvate-ferredoxin/flavodoxin oxidoreductase: FOKN1_1241. Alternatively: Pyruvate + CoA + Oxidized flavodoxin <=> Acetyl-CoA + CO2 + Reduced flavodoxin (R10866, EC 1.2.8.1). Catalysed by pyruvate-ferredoxin/flavodoxin oxidoreductase: FOKN1_1241.
(4) Enzyme N6-(dihydrolipoyl)lysine <=> Enzyme N6-(lipoyl)lysine. Enzyme N6-(dihydrolipoyl)lysine + NAD+ <=> Enzyme N6-(lipoyl)lysine + NADH + H+ (R07618, EC 1.8.1.4). Catalysed by dihydrolipoyl dehydrogenase: FOKN1_2561, FOKN1_3046, FOKN1_1880.

## Further reactions
- D-Fructose 1,6-bisphosphate => D-Fructose 6-phosphate. D-Fructose 1,6-bisphosphate + H2O <=> D-Fructose 6-phosphate + Orthophosphate (R00762, EC 3.1.3.11). Catalysed by fructose-1,6-bisphosphatase I: FOKN1_0852.
- beta-D-Glucose => beta-D-Glucose 6-phosphate. ATP + beta-D-Glucose <=> ADP + beta-D-Glucose 6-phosphate (R01600, EC 2.7.1.2). Catalysed by glucokinase: FOKN1_2883.
- alpha-D-Glucose 6-phosphate <=> beta-D-Glucose 6-phosphate (R02739, EC 5.3.1.9). Catalysed by glucose-6-phosphate isomerase: FOKN1_0980.
- alpha-D-Glucose 6-phosphate <=> beta-D-Fructose 6-phosphate (R02740, EC 5.3.1.9). Catalysed by glucose-6-phosphate isomerase: FOKN1_0980.
- D-Fructose 6-phosphate <=> D-Fructose 1,6-bisphosphate. Diphosphate + D-Fructose 6-phosphate <=> Orthophosphate + D-Fructose 1,6-bisphosphate (R00764, EC 2.7.1.90). Catalysed by ATP-dependent phosphofructokinase / diphosphate-dependent phosphofructokinase: FOKN1_0758.
- Pyruvate <=> Phosphoenolpyruvate. ATP + Pyruvate + H2O <=> AMP + Phosphoenolpyruvate + Orthophosphate (R00199, EC 2.7.9.2). Catalysed by pyruvate, water dikinase: FOKN1_2382.
- Acetate => Acetyl-CoA. ATP + Acetate + CoA <=> AMP + Diphosphate + Acetyl-CoA (R00235, EC 6.2.1.1). Catalysed by acetyl-CoA synthetase: FOKN1_1758.
- Ethanol <=> Acetaldehyde. Ethanol + NAD+ <=> Acetaldehyde + NADH + H+ (R00754, EC 1.1.1.1). Catalysed by S-(hydroxymethyl)glutathione dehydrogenase / alcohol dehydrogenase: FOKN1_2001.
- D-Glucose 1-phosphate <=> alpha-D-Glucose 6-phosphate (R00959, EC 5.4.2.2). Catalysed by phosphoglucomutase: FOKN1_2379; phosphomannomutase / phosphoglucomutase: FOKN1_3032.

This pathway is Glycolysis / Gluconeogenesis - Thiohalobacter thiocyanaticus.
KEGG pathway ttc00010
Class: Metabolism > Carbohydrate metabolism

Glycolysis is the process of converting glucose into pyruvate and generating small amounts of ATP (energy) and NADH (reducing power). It is a central pathway that produces important precursor metabolites: six-carbon compounds of glucose-6P and fructose-6P and three-carbon compounds of glycerone-P, glyceraldehyde-3P, glycerate-3P, phosphoenolpyruvate, and pyruvate. Acetyl-CoA, another important precursor metabolite, is produced by oxidative decarboxylation of pyruvate. When the enzyme genes of this pathway are examined in completely sequenced genomes, the reaction steps of three-carbon compounds from glycerone-P to pyruvate form a conserved core module, which is found in almost all organisms and which sometimes contains operon structures in bacterial genomes. Gluconeogenesis is a synthesis pathway of glucose from noncarbohydrate precursors. It is essentially a reversal of glycolysis with minor variations of alternative paths.

## Modules complete in this genome
- Glycolysis, core module involving three-carbon compounds (M00002)
- Glycolysis (Embden-Meyerhof pathway), glucose => pyruvate (M00001)
- Pyruvate oxidation, pyruvate => acetyl-CoA (M00307)
